thiazole biosynthesis III (eukaryotes)

Organism: Ricinus communis
Source: CastorbeanCyc enzyme list, placed on PMN pathways by enzyme name (computationally predicted pathway/genome database)

Identifier: PWY-6909
Pathway class: Thiazole Biosynthesis
Part of: superpathway of thiamine diphosphate biosynthesis III (eukaryotes)
Linked pathways: 4-methyl-5-(2-phosphooxyethyl)thiazole -> thiamine diphosphate biosynthesis IV (eukaryotes)
Evidence in the reference record: experimental
References: PMID 8790291, 18652458, 22031445

Summary (from the reference record of this pathway):
General Background Thiamin diphosphate, also known as vitamin B1, is known to play a fundamental role in energy metabolism. It is an essential cofactor for a variety of enzymes such as transketolase, pyruvate dehydrogenase, pyruvate decarboxylase, and α-ketoglutarate dehydrogenase [PMID 15326535]. Its discovery followed from the original early research on the anti-beriberi factor found in rice bran. Beriberi, a neurological disease, was particularly prevalent in Asia, where the refining of rice resulted in the removal of the thiamin-containing husk. Thiamin is synthesized de novo by microorganisms, plants and some lower eukaryotes (e.g. Plasmodium), but not by higher eukaryotes, which must obtain it through their diet. About This Pathway Thiamin phosphate is formed by the coupling of two moieties, the pyrimidine 4-amino-2-methyl-5-(diphosphomethyl)pyrimidine and the thiazole 4-methyl-5-(2-phosphooxyethyl)thiazole, which are produced by two different pathways. This pathway describes the formation of the thiazole moiety in eukaryotes. Genetic studies in Saccharomyces cerevisiae have demonstrated that THI4 is the only gene required for thiamin thiazole formation [PMID 7941734]. The donor of the sulfur incorporated in adenylated thiazole was elusive for a long time. It has been shown that THI4 promotes a very unusual chemical reaction in which it acts as a co-substrate and supplies the sulfur through an iron-dependent transfer from an internal cysteine amino acid residue (Cys-205) to the reaction product. The reaction converts Cys-205 to 2-aminoprop-2-enoate and renders THI4 inactive. Hence, THI4 represents a single-turnover (suicide) enzyme [PMID 22031445]. Insofar THI4 resembles another single-turnover enzyme, i.e. 4-amino-2-methyl-5-phosphomethylpyrimidine synthase (THI5) which is involved in the pyrimidine moiety formation in Saccharomyces cerevisiae (see 4-amino-2-methyl-5-diphosphomethylpyrimidine biosynthesis (yeast)). The protein, overexpressed in Escherichia coli, copurified with its product (adenylated thiazole) and two additional adenylated intermediates that shed light on its complex mechanism [PMID 18652458]. Similarly, in the plant Arabidopsis thaliana the multifunctional protein THI1 is sufficient for thiazole production. While it has been shown that NAD and glycine are substrates for the enzyme, the exact source of sulfur for THI1 is still not known. The THI1 protein localizes to the chloroplasts, suggesting that this part of the pathway occurs in this organelle [PMID 11575719, 18048325, 17174261, 18332905]. However, THI1 can also localize to the mitochondria [PMID 11575719], and the downstream TPK1 and TPK2 enzymes are both cytosolic in Arabidopsis [PMID 17611796], suggesting that intermediates in the vitamin B1 biosynthesis pathway may need to be transported out of organelles for thiamine diphosphate synthesis to be completed.

Steps:
1. glycine + a [protein]-L-cysteine + NAD+ => 2-carboxylate-4-methyl-5-beta-(ethyl adenosine 5-diphosphate) thiazole + nicotinamide + a [protein]-2-aminoprop-2-enoate + 3 H2O + 2 H+ (EC 2.4.2.60; RXNQT-4300)
   enzyme: thiazole synthase (eucaryotic), encoded by 30073.T000026
2. 2-carboxylate-4-methyl-5-beta-(ethyl adenosine 5-diphosphate) thiazole + H2O => AMP + 4-methyl-5-(2-phosphooxyethyl)thiazole + CO2 + H+ (RXNQT-4301)
   enzyme: 4-methyl-5-(2-phosphonooxyethyl)thiazole synthase, encoded by 30073.T000026

Genes (1): 30073.T000026
